5-phospho-alpha-D-ribose 1-diphosphate biosynthesis in Grimontia hollisae CIP 101886

Class: Metabolic intermediate biosynthesis. Proteins placed by automatic annotation (unreviewed entries).

Sub-pathway: 5-phospho-alpha-D-ribose 1-diphosphate from D-ribose 5-phosphate (route I)
Step 1 of 1: ribose-phosphate diphosphokinase (EC 2.7.6.1). Genes: prs (VHA_001694, D0I7H0)
  D-ribose 5-phosphate + ATP = 5-phospho-alpha-D-ribose 1-diphosphate + AMP + H(+) [RHEA:15609]

Sub-pathway: 5-phospho-alpha-D-ribose 1-diphosphate from D-ribose 5-phosphate (route II)
Step 3 of 3: ribose 1,5-bisphosphate phosphokinase (EC 2.7.4.23). Genes: phnN (VHA_001160, D0I5Z3)
  alpha-D-ribose 1,5-bisphosphate + ATP = 5-phospho-alpha-D-ribose 1-diphosphate + ADP [RHEA:20109]

Not placed at a step:
Member: phosphopentomutase (EC 5.4.2.7). Genes: deoB (VHA_001841, D0I7W7)
  2-deoxy-alpha-D-ribose 1-phosphate = 2-deoxy-D-ribose 5-phosphate [RHEA:27658]
  alpha-D-ribose 1-phosphate = D-ribose 5-phosphate [RHEA:18793]
